Creatine biosynthesis in Pipra filicauda

Class: Amine and polyamine biosynthesis. Proteins placed by automatic annotation (unreviewed entries).

Sub-pathway: creatine from L-arginine and glycine
Step 1 of 2: glycine amidinotransferase (EC 2.1.4.1). Genes: GATM (A0A6J2HJN5)
  L-arginine + glycine = guanidinoacetate + L-ornithine [RHEA:13201]
